chorismate biosynthesis from 3-dehydroquinate

Organism: Boechera stricta
Source: BstrictaCyc enzyme list, placed on PMN pathways by enzyme name (computationally predicted pathway/genome database)

Identifier: PWY-6163
Pathway class: Chorismate Biosynthesis
Part of: chorismate biosynthesis I
Linked pathways: 3-dehydroquinate -> 3-dehydroquinate biosynthesis I
Evidence in the reference record: experimental

Summary (from the reference record of this pathway):
Background In this pathway chorismate is synthesized from 3-dehydroquinate. The pathway is found in prokaryotes (both bacteria and archaea) and several eukaryotes, including ascomycete fungi, apicomplexans, plants and algae [PMID 16963634]. However, it's starting point, 3-dehydroquinate, can be synthesized in different routes. In most microorganisms it is synthesized from D-erythrose 4-phosphate (see 3-dehydroquinate biosynthesis I), but the methanogens of the Euryarchaeota phylum utilize an alternative route [PMID 15182204] (see 3-dehydroquinate biosynthesis II (archaea)). Chorismate is an intermediate in the synthesis of the three aromatic amino acids: L-phenylalanine, L-tyrosine and L-tryptophan. These amino acids serve as substrates in other pathways for secondary metabolites such as alkaloids, flavonoids, lignin, coumarin, indole derivatives and other phenolic compounds [PMID 22296303]. Shikimate is an important intermediate in the chorismate biosynthetic pathway. It was first isolated from Japanese star anise. Shikimate is used for the production of some antiviral drugs used to halt the spread of the flu virus, but as a biosynthetic intermediate, it is usually not found in high concentrations in organisms. Shikimate can be easily harvested from the needles of several species of pine trees, and biosynthetic pathways in Escherichia coli have been enhanced to obtain sufficient amounts of the metabolite for commercial use. About this Pathway 3-deoxy-d-arabino-heptulosonate 7-phosphate synthase (DAHP synthase) catalyzes the condensation of phosphoenolpyruvate and D-erythrose 4-phosphate to form 3-deoxy-D-arabino-heptulosonate 7-phosphate (DAHP). It is a crucial enzyme that controls flux through the chorismate pathway in plants [PMID 22296303]. Three different isoforms of the enzyme encoded by aroF, aroG and aroH are expressed in Escherichia coli and these enzymes are subject to feedback inhibition by the aromatic amino acids produced [PMID 4884590]. 3-dehydroquinate synthase catalyzes the transformation of DAHP to 3-dehydroquinate (DHQ). While this reaction requires NAD as a cofactor, there is no net use of NAD as the reaction regenerates it. 3-dehydroquinate dehydratase hydrolyzes DHQ to 3-dehydroshikimate which is subsequently reduced to shikimate by shikimate dehydrogenase. Shikimate kinase catalyzes the fifth reaction in chorismate biosynthesis. The kinase forms a complex with the bifunctional DAHP synthase-chorismate mutase enzyme. The complex may serve as a regulatory unit [PMID 170268]. 5-enolpyruvoylshikimate-3-phosphate synthase catalyzes the penultimate step in chorismate biosynthesis. The synthase is activated by ammonium ions and exhibits allosteric behavior. Glyphosate (N-phosphonomethyl glycine) acts as a competitive inhibitor with respect to PEP and as a partial uncompetitive inhibitor with respect to shikimate 3-P [PMID 3111378, 7744055, 7589547]. Chorismate synthase acts in the shikimate pathway. It catalyses the conversion of 5-enolpyruvylshikimate 3-phosphate into chorismate, the key branch-point intermediate in aromatic biosynthesis.

Reaction steps:
1. 3-dehydroquinate => H2O + 3-dehydroshikimate (EC 4.2.1.10; 3-DEHYDROQUINATE-DEHYDRATASE-RXN)
   enzyme: 3-dehydroquinate dehydratase, encoded by Bostr.2570s0025
2. H+ + 3-dehydroshikimate + NADPH => shikimate + NADP+ (EC 1.1.1.25; SHIKIMATE-5-DEHYDROGENASE-RXN)
   enzyme: shikimate dehydrogenase, encoded by Bostr.2570s0025
3. shikimate + ATP => H+ + shikimate 3-phosphate + ADP (EC 2.7.1.71; SHIKIMATE-KINASE-RXN)
   enzyme: shikimate kinase, encoded by Bostr.5022s0040, Bostr.25542s0141
4. shikimate 3-phosphate + phosphoenolpyruvate => 5-enolpyruvoyl-shikimate 3-phosphate + phosphate (EC 2.5.1.19; 2.5.1.19-RXN)
   enzyme: 3-phosphoshikimate 1-carboxyvinyltransferase, encoded by Bostr.25993s0246
5. 5-enolpyruvoyl-shikimate 3-phosphate => phosphate + chorismate (EC 4.2.3.5; CHORISMATE-SYNTHASE-RXN)
   enzyme: chorismate synthase, encoded by Bostr.26675s0286, Bostr.19424s0826

Genes (6): Bostr.2570s0025, Bostr.5022s0040, Bostr.25542s0141, Bostr.25993s0246, Bostr.26675s0286, Bostr.19424s0826
